Organism: Salinibacillus kushneri. Proteins placed by automatic annotation (unreviewed entries).

Sub-pathway: protein N(6)-(lipoyl)lysine from lipoate
Step 1 of 2: lipoate--protein ligase (EC 6.3.1.20). Genes: SAMN05421676_102313 (A0A1I0B004)
  L-lysyl-[lipoyl-carrier protein] + (R)-lipoate + ATP = N(6)-[(R)-lipoyl]-L-lysyl-[lipoyl-carrier protein] + AMP + diphosphate + H(+) [RHEA:49288]

Pathway: protein lipoylation via exogenous pathway (protein modification) in Salinibacillus kushneri.
